Molybdopterin biosynthesis in Streptomyces hawaiiensis

Class: Cofactor biosynthesis. Proteins placed by automatic annotation (unreviewed entries).

Member: molybdopterin molybdotransferase (EC 2.10.1.1). Genes: CEB94_17360 (A0A6G5RF46), CEB94_20855 (A0A6G5RGL1)
  adenylyl-molybdopterin + molybdate = Mo-molybdopterin + AMP + H(+) [RHEA:35047]
Member: GTP 3',8-cyclase (EC 4.1.99.22). Genes: moaA (CEB94_09625, A0A6G5RB27)
  GTP + AH2 + S-adenosyl-L-methionine = (8S)-3',8-cyclo-7,8-dihydroguanosine 5'-triphosphate + 5'-deoxyadenosine + L-methionine + A + H(+) [RHEA:49576]
Member: cyclic pyranopterin monophosphate synthase (EC 4.6.1.17). Genes: moaC (CEB94_17355, A0A6G5RE97)
  (8S)-3',8-cyclo-7,8-dihydroguanosine 5'-triphosphate = cyclic pyranopterin phosphate + diphosphate [RHEA:49580]
Other members. Genes: CEB94_17350 (A0A6G5RFR7)
